DNA damage response > mismatch repair (MMR) > MLH1-PMS1 heterodimer
Musa acuminata, MapMan bin assignment (PLAZA 5.0)

Identifier: 14.7.2
Parent bin: DNA damage response > mismatch repair (MMR)
Child terms with annotated genes: DNA damage response > mismatch repair (MMR) > MLH1-PMS1 heterodimer > component MLH1 (1); DNA damage response > mismatch repair (MMR) > MLH1-PMS1 heterodimer > component PMS1 (1)

DNA damage response > mismatch repair (MMR) > MLH1-PMS1 heterodimer > component MLH1 (1):
Ma05_g18470

DNA damage response > mismatch repair (MMR) > MLH1-PMS1 heterodimer > component PMS1 (1):
Ma06_g21630
